Fructose and mannose metabolism in Granulicella mallensis MP5ACTX8
Subsystem of EMBL GEMs Granulicella mallensis MP5ACTX8, a genome-scale metabolic model of Granulicella mallensis MP5ACTX8. It holds 4 reactions and 4 genes.
The model file names no subsystems; reactions are grouped by the subsystem or pathway that their identifiers have in BiGG, VMH, KEGG or MetaCyc, so a group may be only a fragment of its pathway.

- D-Fructose 1-phosphate <=> Dihydroxyacetone phosphate + D-Glyceraldehyde in the cytosol. D Fructose 1 phosphate D glyceraldehyde 3 phosphate lyase (EC 4.1.2.13), encoded by WP_014264365.1.
- GTP + H+ + D-Mannose 1-phosphate => GDP-D-mannose + Diphosphate in the cytosol. Mannose 1 phosphate guanylyltransferase (EC 2.7.7.13), encoded by WP_014264726.1.
- H+ [extracellular space] + L-Rhamnose [extracellular space] => H+ [cytosol] + L-Rhamnose [cytosol]. L-rhamnose transport via proton symport, encoded by WP_014264337.1.
- Nicotinamide adenine dinucleotide + D-Sorbitol => D-Fructose + H+ + Nicotinamide adenine dinucleotide - reduced in the cytosol. D sorbitol dehydrogenase  D fructose producing (EC 1.1.1.15), encoded by WP_014266682.1.